Cellular respiration > oxidative phosphorylation > NADH dehydrogenase complex > non-core modules > beta subcomplex > component NDUFB3
Triticum turgidum, MapMan bin assignment (PLAZA 5.0)

Identifier: 2.4.1.4.2.3
Parent bin: Cellular respiration > oxidative phosphorylation > NADH dehydrogenase complex > non-core modules > beta subcomplex

Genes assigned to this bin (3):
- TRITD6Av1G112490
- TRITD6Bv1G034900
- TRITD6Bv1G097600
